Mureine biosynthesis in Brevundimonas subvibrioides ATCC 15264

Genome GCF_000144605.1 (Alphaproteobacteria); 11 of 11 orthologous groups present.

- MurA, UDP-N-acetylglucosamine enolpyruvyl transferase (COG0766; EC 2.5.1.7): BRESU_RS11150 (WP_013269658.1, 434 aa)
- MurB, UDP-N-acetylmuramate dehydrogenase (COG0812; 1.3.1.98): BRESU_RS13390 (WP_013270099.1, 303 aa)
- MurC, UDP-N-acetylmuramate-alanine ligase (COG0773; EC 6.3.2.8): BRESU_RS05275 (WP_013268475.1, 469 aa), BRESU_RS13395 (WP_013270100.1, 484 aa)
- MurD, UDP-N-acetylmuramoylalanine-D-glutamate ligase (COG0771; EC 6.3.2.9): BRESU_RS13860 (WP_013270186.1, 492 aa)
- MurE, UDP-N-acetylmuramyl tripeptide synthase (COG0769; EC 6.3.2.13): BRESU_RS13875 (WP_013270189.1, 483 aa)
- MurF, UDP-N-acetylmuramyl pentapeptide synthase (COG0770; EC 6.3.2.10): BRESU_RS13870 (WP_013270188.1, 474 aa)
- Rfe, UDP-N-acetylmuramyl pentapeptide phosphotransferase/UDP-N-acetylglucosamine-1-phosphate transferase (COG0472; EC 2.7.8.13): BRESU_RS13865 (WP_013270187.1, 369 aa)
- MurG, UDP-N-acetylglucosamine:LPS N-acetylglucosamine transferase (COG0707; EC 2.4.1.227): BRESU_RS13850 (WP_013270184.1, 366 aa)
- MurI, Glutamate racemase (COG0796; EC 5.1.1.3): BRESU_RS03325 (WP_041761252.1, 283 aa)
- DdlA, D-alanine-D-alanine ligase (COG1181; EC 6.3.2.4): BRESU_RS13385 (WP_013270098.1, 311 aa)
- Alr, Alanine racemase (COG0787; EC 5.1.1.1): BRESU_RS08965 (WP_013269221.1, 345 aa)
